Pyrimidine metabolism in Desulforegula conservatrix Mb1Pa
Subsystem of EMBL GEMs Desulforegula conservatrix Mb1Pa, a genome-scale metabolic model of Desulforegula conservatrix Mb1Pa. It holds 3 reactions and 4 genes.
The model file names no subsystems; reactions are grouped by the subsystem or pathway that their identifiers have in BiGG, VMH, KEGG or MetaCyc, so a group may be only a fragment of its pathway.

1. DCMP deaminase (DCMPDA), EC 3.5.4.12
   DCMP + H+ + H2O ⇌ DUMP + Ammonium  (cytosol)
   Genes: WP_027358003.1 or WP_035276528.1

2. Nucleoside-triphosphatase (UTP) (NTP7), EC 3.6.1.5
   H2O + UTP → H+ + Phosphate + UDP  (cytosol)
   Genes: WP_051284509.1

3. Pyruvate kinase(5) (PYK5), EC 2.7.1.40
   H+ + IDP + Phosphoenolpyruvate → ITP + Pyruvate  (cytosol)
   Genes: WP_051283997.1

Genes: WP_027358003.1, WP_035276528.1, WP_051284509.1, WP_051283997.1